Organism: Hordeum vulgare subsp. vulgare
Source: BarleyCyc enzyme list, placed on PMN pathways by enzyme name (computationally predicted pathway/genome database)

Reaction steps:
1. UDP-α-D-galactose + myo-inositol => H+ + galactinol + UDP (EC 2.4.1.123)
   no enzyme is linked to this step in the database
2. galactinol + sucrose => myo-inositol + raffinose (EC 2.4.1.82)
   enzyme: raffinose synthase, encoded by HORVU.MOREX.r3.7HG0656670, HORVU.MOREX.r3.2HG0176000, HORVU.MOREX.r3.3HG0237880, HORVU.MOREX.r3.3HG0233820
3. galactinol + raffinose => myo-inositol + stachyose (EC 2.4.1.67)
   no enzyme is linked to this step in the database

Genes (4): HORVU.MOREX.r3.7HG0656670, HORVU.MOREX.r3.2HG0176000, HORVU.MOREX.r3.3HG0237880, HORVU.MOREX.r3.3HG0233820

Pathway name: stachyose biosynthesis

Identifier: PWY-5337
Synonyms: raffinose biosynthesis
Pathway class: Oligosaccharide Biosynthesis
Evidence in the reference record: experimental
References: PMID 10334866, 11115877, 11846875, 15474032

Summary (from the reference record of this pathway):
General Information: Stachyose and raffinose are two members of the so-called 'raffinose series' of sucrosyl oligosaccharides (also known as raffinose family oligosaccharides, RFOs). Sucrosyl oligosaccharides represent a large portion of primary oligosaccharides in plants (defined as oligosaccharides synthesized by the action of a glycosyl transferase that mediates the transfer of a glycopyranosyl residue to either the glucopyranosyl or fructofuranosyl moiety of sucrose. They are differentiated from secondary oligosaccharides which are generated by the hydrolysis of higher oligosaccharides, polysaccharides or heterosides. For review, see ). Members of the raffinose series occur at least in traces in each plant family; it is one of the most widespread sucrosyl oligosaccharide series in flowering plants and might even be ubiquitous (see for review). This series comprises raffinose, stachyose, verbascose,ajugose (see also ajugose biosynthesis I (galactinol-dependent)) as well as several other compounds with a higher degree of polymerization (DP; the highest is a nonasaccharide; none of these higher-DP oligosaccharides in the series have not yet been named). The sugars of this series consist of α1,6-linked chains of D-galactose attached to the 6-glucosyl position of sucrose. They are synthesized in leaves, roots and tubers. Raffinose is usually found in all parts of the plants including seeds, unless another sucrosyl oligosaccharide series prevails. Stachyose is often the main oligosaccharide in storage organs although variations occur between species. Functionally, these soluble carbohydrates are used for carbon transport and storage by the plant, although they have also been reported as possibly acting as protective agents during maturation of drying seeds and during cold stress [PMID 12223781, 11115899]. Sugars of this series have long been considered as undesirable non-digestible factors that promote flatulence. Recently, however, it has been suggested that they might have beneficial effects on the gut microflora. Moreover, they have been suggested for non-food applications (organ preservation) [PMID 11308150]. Enzymes of the pathway: The first step of the biosynthesis starts with the formation of the unusual galactosyl donor galactinol. The enzyme allowing the formation of this compound is galactinol synthase, which catalyzes the transfer of a galactosyl residue from UDP-galactose onto myo-inositol [UDP-galactose:myo-inositol (1-α-D) galactosyltransferase]. Several enzymes with this activity have been characterized and purified. The only known function of galactinol is in the biosynthesis of RFOs; it has therefore been postulated that galactinol synthase might be the committed and regulatory step for the synthesis of these compounds. The following step consists in the transfer of galactosyl units from galactinol to sucrose to form raffinose, the first RFO of the series. The enzyme catalyzing this reaction is known as raffinose synthase (galactinol:sucrose 6-galactosyltransferase). Stachyose is formed by the additional incorporation of a galactosyl unit to raffinose by a stachyose synthase (galactinol:raffinose 6-galactosyltransferase).
